A KEGG organism pathway
Organism: Cryptococcus neoformans var. grubii H99 (Eukaryotes > Fungi > Basidiomycetes > Tremellomycetes)
Projected from a reference pathway through KEGG orthologs, so not all of it need apply to this organism.

## Genes
  CNAG_06380: transcription initiation factor TFIIA large subunit [K03122]
  CNAG_03557: transcription initiation factor TFIIA small subunit [K03123]
  CNAG_07866: transcription initiation factor TFIIA small subunit [K03123]
  CNAG_05783: transcription initiation factor TFIIB [K03124]
  CNAG_05442: TATA-box-binding protein [K03120]
  CNAG_02929: transcription initiation factor TFIID subunit 1 [K23358; EC 2.3.1.48]
  CNAG_03273: transcription initiation factor TFIID subunit 2 [K03128]
  CNAG_00606: transcription initiation factor TFIID subunit 7 [K03132]
  CNAG_01979: transcription initiation factor TFIID subunit 10 [K03134]
  CNAG_05428: transcription initiation factor TFIID subunit 5 [K03130]
  CNAG_02536: transcription initiation factor TFIID subunit 6 [K03131]
  CNAG_07565: transcription initiation factor TFIID subunit 9B [K03133]
  CNAG_02770: transcription initiation factor TFIID subunit 11 [K03135]
  CNAG_02767: transcription initiation factor TFIIE subunit alpha [K03136]
  CNAG_05271: transcription initiation factor TFIIE subunit beta [K03137]
  CNAG_03017: transcription initiation factor TFIIF subunit alpha [K03138]
  CNAG_05103: transcription initiation factor TFIIF subunit beta [K03139; EC 5.6.2.-]
  CNAG_01826: transcription initiation factor TFIIH subunit 1 [K03141]
  CNAG_04381: transcription initiation factor TFIIH subunit 2 [K03142]
  CNAG_06004: transcription initiation factor TFIIH subunit 3 [K03143]
  CNAG_06393: transcription initiation factor TFIIH subunit 4 [K03144]
  CNAG_00612: DNA excision repair protein ERCC-3 [K10843; EC 5.6.2.4]
  CNAG_00572: DNA excision repair protein ERCC-2 [K10844; EC 5.6.2.3]
  CNAG_00659: TFIIH basal transcription factor complex TTD-A subunit [K10845]
  CNAG_06445: CMGC/CDK/CDK7 protein kinase [K02202; EC 2.7.11.22, 2.7.11.23]
  CNAG_05877: CDK-activating kinase assembly factor MAT1 [K10842]
  CNAG_04405: cyclin H [K06634]

This pathway is Basal transcription factors - Cryptococcus neoformans var. grubii H99.
KEGG pathway cng03022
Class: Genetic Information Processing > Transcription

## Related pathways
  RNA polymerase; Nucleotide excision repair
